Toluene degradation (SMP0646398)

Organism: Tatumella ptyseos ATCC 33301
Category: Metabolite Pathway / Metabolic
Propagated by homology from SMP0246278

Description:
Toluene degradation allows bacteria to use toluene, a common environmental pollutant, as both a carbon and energy source. Toluene enters the bacterial cell by passive diffusion due to its hydrophobic nature. Once within the cell, toluene undergoes a variety of enzymatic reactions. The first step is for the Gamma-Subunit of benzylsuccinate synthase to convert it into benzylsuccinate. This intermediate is then converted to Benzylsuccinyl-CoA by subunit of Benzylsuccinate CoA-transferases. Subsequently, Benzylsuccinyl-CoA undergoes a series of enzymatic reactions to form Benzoylsuccinyl-CoA, and finally benzoyl-CoA, which enters the benzoate degradation pathway, providing the bacteria with energy and carbon for growth and survival.

Proteins:
Homoserine kinase; 3-isopropylmalate dehydratase large subunit; Ferrous iron transport protein B; GTP 3',8-cyclase; 3-oxoacyl-[acyl-carrier-protein] reductase

Genes in the diagram:
thrB, leuC, feoB, moaA, fabG, GTPT_2238

Compounds and other labels in the diagram:
(Hydroxymethylphenyl)succinyl-CoA; Benzoyl-CoA; Benzoylsuccinyl-CoA; Coenzyme A; E-Phenylitaconyl-CoA; electron-transfer flavoprotein; Fumaric acid; Hydrogen Ion; NAD; NADH; Reduced electron-transfer flavoprotein; Succinate; Succinyl-CoA; Toluene; Water